Cofactor and Prosthetic Group Biosynthesis in Zhongshania aliphaticivorans SM2
Subsystem of EMBL GEMs Zhongshania aliphaticivorans SM2, a genome-scale metabolic model of Zhongshania aliphaticivorans SM2. It holds 125 reactions and 119 genes.
The model file names no subsystems; reactions are grouped by the subsystem or pathway that their identifiers have in BiGG, VMH, KEGG or MetaCyc, so a group may be only a fragment of its pathway.

1. 4-aminobenzoate synthase (ADCL), EC 4.1.3.38
   4-amino-4-deoxychorismate → 4-Aminobenzoate + H+ + Pyruvate  (cytosol)
   Genes: mltG or pabC

2. Dihydropteroate synthase (DHPS2), EC 2.5.1.15
   4-Aminobenzoate + 6-hydroxymethyl-dihydropterin pyrophosphate → Dihydropteroate + Diphosphate  (cytosol)
   Genes: folP

3. Dihydrofolate synthase (DHFS), EC 6.3.2.17
   ATP + Dihydropteroate + L-Glutamate → ADP + 7,8-Dihydrofolate + H+ + Phosphate  (cytosol)
   Genes: folC

4. Dihydrofolate reductase (DHFR), EC 1.5.1.3
   7,8-Dihydrofolate + H+ + NADPH ⇌ NADP+ + 5,6,7,8-Tetrahydrofolate  (cytosol)
   Genes: AZF00_RS16530

5. 1-deoxy-D-xylulose 5-phosphate synthase (DXPS), EC 2.2.1.7
   Glyceraldehyde 3-phosphate + H+ + Pyruvate → CO2 + 1-deoxy-D-xylulose 5-phosphate  (cytosol)
   Genes: dxs

6. 1-deoxy-D-xylulose reductoisomerase (DXPRIi), EC 1.1.1.267
   1-deoxy-D-xylulose 5-phosphate + H+ + NADPH → 2-C-methyl-D-erythritol 4-phosphate + NADP+  (cytosol)
   Genes: ispC

7. 2-C-methyl-D-erythritol 4-phosphate cytidylyltransferase (MEPCT), EC 2.7.7.60
   2-C-methyl-D-erythritol 4-phosphate + CTP + H+ → 4-(cytidine 5'-diphospho)-2-C-methyl-D-erythritol + Diphosphate  (cytosol)
   Genes: ispD

8. 4-(cytidine 5'-diphospho)-2-C-methyl-D-erythritol kinase (CDPMEK), EC 2.7.1.148
   4-(cytidine 5'-diphospho)-2-C-methyl-D-erythritol + ATP → 2-phospho-4-(cytidine 5'-diphospho)-2-C-methyl-D-erythritol + ADP + H+  (cytosol)
   Genes: ispE

9. 2-C-methyl-D-erythritol 2,4-cyclodiphosphate synthase (MECDPS), EC 4.6.1.12
   2-phospho-4-(cytidine 5'-diphospho)-2-C-methyl-D-erythritol → 2-C-methyl-D-erythritol 2,4-cyclodiphosphate + CMP  (cytosol)
   Genes: ispF

10. 2C-methyl-D-erythritol 2,4 cyclodiphosphate dehydratase (MECDPDH2)
   2-C-methyl-D-erythritol 2,4-cyclodiphosphate + NADH → 1-hydroxy-2-methyl-2-(E)-butenyl 4-diphosphate + H2O + NAD+  (cytosol)
   Genes: AZF00_RS00305

11. 1-hydroxy-2-methyl-2-(E)-butenyl 4-diphosphate reductase (dmpp) (DMPPS), EC 1.17.1.2
   H+ + 1-hydroxy-2-methyl-2-(E)-butenyl 4-diphosphate + NADH → Dimethylallyl diphosphate + H2O + NAD+  (cytosol)
   Genes: rpsA or ispH

12. Dimethylallyltranstransferase (DMATT), EC 2.5.1.1
   Dimethylallyl diphosphate + Isopentenyl diphosphate → Geranyl diphosphate + Diphosphate  (cytosol)
   Genes: AZF00_RS16695

13. Geranyltranstransferase (GRTT), EC 2.5.1.10
   Geranyl diphosphate + Isopentenyl diphosphate → Farnesyl diphosphate + Diphosphate  (cytosol)
   Genes: AZF00_RS16695

14. Heme O synthase (HEMEOS), EC 2.5.1.-
   Farnesyl diphosphate + H2O + Protoheme → Heme O + Diphosphate  (cytosol)
   Genes: cyoE

15. Octaprenyl pyrophosphate synthase (OCTDPS), EC 2.5.1.90
   Farnesyl diphosphate + 5 Isopentenyl diphosphate → All-trans-Octaprenyl diphosphate + 5 Diphosphate  (cytosol)
   Genes: AZF00_RS02325

16. 1,4-dihydroxy-2-naphthoate octaprenyltransferase (DHNAOT)
   1,4-Dihydroxy-2-naphthoate + All-trans-Octaprenyl diphosphate → 2-Demethylmenaquinone 8 + CO2 + H+ + Diphosphate  (cytosol)

17. S-adenosylmethione:2-demethylmenaquinone methyltransferase (AMMQT8_2)
   2-Demethylmenaquinone 8 + S-Adenosyl-L-methionine → S-Adenosyl-L-homocysteine + H+ + Menaquinone 8  (cytosol)
   Genes: ubiE or rraA

18. Hydroxybenzoate octaprenyltransferase (HBZOPT), EC 2.5.1.39
   4-Hydroxybenzoate + All-trans-Octaprenyl diphosphate → 3-Octaprenyl-4-hydroxybenzoate + Diphosphate  (cytosol)
   Genes: ubiA

19. Octaprenyl-hydroxybenzoate decarboxylase (OPHBDC), EC 4.1.1.98
   3-Octaprenyl-4-hydroxybenzoate + H+ → 2-Octaprenylphenol + CO2  (cytosol)
   Genes: ubiD

20. 2-Octaprenylphenol hydroxylase (OPHHX)
   2-Octaprenylphenol + 0.5 O2 → 2-Octaprenyl-6-hydroxyphenol  (cytosol)
   Genes: ubiB

21. Undecaprenyl diphosphate synthase (UDCPDPS), EC 2.5.1, 2.5.1.31, 2.5.1.
   Farnesyl diphosphate + 8 Isopentenyl diphosphate → 8 Diphosphate + Undecaprenyl diphosphate  (cytosol)
   Genes: uppS

22. 1-hydroxy-2-methyl-2-(E)-butenyl 4-diphosphate reductase (ipdp) (IPDPS), EC 1.17.1.2
   H+ + 1-hydroxy-2-methyl-2-(E)-butenyl 4-diphosphate + NADH → H2O + Isopentenyl diphosphate + NAD+  (cytosol)
   Genes: rpsA or ispH

23. Pyridoxine 5'-phosphate synthase (PDX5PS)
   1-deoxy-D-xylulose 5-phosphate + NAD+ + O-Phospho-4-hydroxy-L-threonine → CO2 + H+ + 2 H2O + NADH + Pyridoxine 5'-phosphate + Phosphate  (cytosol)
   Genes: AZF00_RS10045 and pdxA

24. Pyridoxine 5'-phosphate oxidase (PDX5POi), EC 1.4.3.5
   O2 + Pyridoxine 5'-phosphate → Hydrogen peroxide + Pyridoxal 5'-phosphate  (cytosol)
   Genes: AZF00_RS00725

25. D-alanine transaminase (ALATA_D2)
   D-Alanine + Pyridoxal 5'-phosphate → Pyridoxamine 5'-phosphate + Pyruvate  (cytosol)
   Genes: glyA

26. Pyridoxamine 5'-phosphate oxidase (PYAM5PO), EC 1.4.3.5
   H2O + O2 + Pyridoxamine 5'-phosphate → Hydrogen peroxide + Ammonium + Pyridoxal 5'-phosphate  (cytosol)
   Genes: AZF00_RS00725

27. Alanine transaminase (ALATA_L2)
   L-Alanine + Pyridoxal 5'-phosphate → Pyridoxamine 5'-phosphate + Pyruvate  (cytosol)
   Genes: glyA

28. Thiazole phosphate synthesis (THZPSN)
   ATP + L-Cysteine + 1-deoxy-D-xylulose 5-phosphate + L-Tyrosine → 4-Methyl-5-(2-phosphoethyl)-thiazole + L-Alanine + AMP + CO2 + H+ + H2O + Diphosphate + 4-Hydroxy-benzyl alcohol  (cytosol)
   Genes: thiL or AZF00_RS16795 or thiS

29. Thiamine-phosphate diphosphorylase (TMPPP), EC 2.5.1.3
   2-Methyl-4-amino-5-hydroxymethylpyrimidine diphosphate + 4-Methyl-5-(2-phosphoethyl)-thiazole + H+ → Diphosphate + Thiamin monophosphate  (cytosol)
   Genes: thiE

30. Thiamine-phosphate kinase (TMPK), EC 2.7.4.16
   ATP + Thiamin monophosphate → ADP + Thiamine diphosphate  (cytosol)
   Genes: thiL or thiI

31. Thiamin pyrophosphatase (TDP), EC 3.6.1.15
   H2O + Thiamine diphosphate → H+ + Phosphate + Thiamin monophosphate  (cytosol)
   Genes: AZF00_RS08300

32. S-adenosylmethione:2-demthylmenaquinole methyltransferase (menaquinone 8) (AMMQLT8), EC 2.1.1.163
   2-Demethylmenaquinol 8 + S-Adenosyl-L-methionine → S-Adenosyl-L-homocysteine + H+ + Menaquinol 8  (cytosol)
   Genes: ubiE or AZF00_RS18245

33. 4-amino-2-methyl-5-phosphomethylpyrimidine synthetase (AMPMS2)
   5-amino-1-(5-phospho-D-ribosyl)imidazole + H2O + NAD+ → 4-Amino-2-methyl-5-phosphomethylpyrimidine + 2 Formate + 3 H+ + NADH  (cytosol)
   Genes: thiC

34. Phosphomethylpyrimidine kinase (PMPK), EC 2.7.4.7
   4-Amino-2-methyl-5-phosphomethylpyrimidine + ATP → 2-Methyl-4-amino-5-hydroxymethylpyrimidine diphosphate + ADP  (cytosol)

35. 2-Methyl-4-amino-5-hydroxymethylpyrimidine diphosphatase (2MAHMP)
   2-Methyl-4-amino-5-hydroxymethylpyrimidine diphosphate + H2O → 4-Amino-2-methyl-5-phosphomethylpyrimidine + H+ + Phosphate  (cytosol)
   Genes: AZF00_RS08300

36. 5-amino-6-(5-phosphoribosylamino)uracil reductase (APRAUR), EC 1.1.1.193
   5-Amino-6-(5'-phosphoribosylamino)uracil + H+ + NADPH → 5-Amino-6-(5'-phosphoribitylamino)uracil + NADP+  (cytosol)
   Genes: WP_040804324.1

37. Pyrimidine phosphatase (PMDPHT), EC 3.1.3.-
   5-Amino-6-(5'-phosphoribitylamino)uracil + H2O → 4-(1-D-Ribitylamino)-5-aminouracil + Phosphate  (cytosol)
   Genes: aceK

38. Riboflavin synthase (RBFSa), EC 2.5.1.78
   4-(1-D-Ribitylamino)-5-aminouracil + 3,4-dihydroxy-2-butanone 4-phosphate → 6,7-Dimethyl-8-(1-D-ribityl)lumazine + 2 H2O + Phosphate  (cytosol)
   Genes: ribH or AZF00_RS17025

39. Riboflavin synthase (RBFSb), EC 2.5.1.9
   2 6,7-Dimethyl-8-(1-D-ribityl)lumazine → 4-(1-D-Ribitylamino)-5-aminouracil + Riboflavin  (cytosol)
   Genes: AZF00_RS16865

40. Riboflavin kinase (RBFK), EC 2.7.1.26
   ATP + Riboflavin → ADP + FMN + H+  (cytosol)
   Genes: ribF

41. FMN adenylyltransferase (FMNAT), EC 2.7.7.2
   ATP + FMN + H+ → FAD + Diphosphate  (cytosol)
   Genes: ribF

42. FMN reductase (FMNRx), EC 1.5.1.42
   FMN + H+ + NADH → Reduced FMN + NAD+  (cytosol)
   Genes: AZF00_RS16390

43. Aspartate 1-decarboxylase (ASP1DC), EC 4.1.1.15
   L-Aspartate + H+ → Beta-Alanine + CO2  (cytosol)
   Genes: panD

44. Pantothenate synthase (PANTS), EC 6.3.2.1
   Beta-Alanine + ATP + (R)-Pantoate → AMP + H+ + (R)-Pantothenate + Diphosphate  (cytosol)
   Genes: panC

45. Pantothenate kinase (PNTK), EC 2.7.1.33
   ATP + (R)-Pantothenate → D-4'-Phosphopantothenate + ADP + H+  (cytosol)
   Genes: AZF00_RS02040

46. L-aspartate oxidase (ASPO6), EC 1.4.3.16
   L-Aspartate + O2 → H+ + Hydrogen peroxide + Iminoaspartate  (cytosol)
   Genes: nadB

47. Quinolinate synthase (QULNS), EC 2.5.1.72
   Dihydroxyacetone phosphate + Iminoaspartate → 2 H2O + Phosphate + Quinolinate  (cytosol)
   Genes: nadA

48. Nicotinate-nucleotide diphosphorylase (carboxylating) (NNDPR), EC 2.4.2.19
   2 H+ + 5-Phospho-alpha-D-ribose 1-diphosphate + Quinolinate → CO2 + Nicotinate D-ribonucleotide + Diphosphate  (cytosol)
   Genes: nadC

49. Biotin synthase (ala-L producing) (BTS2)
   L-Cysteine + Dethiobiotin → L-Alanine + Biotin + 2 H+  (cytosol)
   Genes: bioB

50. Biotin synthase (BTS3r), EC 2.8.1.6
   Dethiobiotin + 2 Sulfur ⇌ Biotin + Hydrogen sulfide  (cytosol)

51. Biotin synthase (BTS4), EC 2.8.1.6
   S-Adenosyl-L-methionine + Dethiobiotin + Sulfur → Biotin + 5'-Deoxyadenosine + H+ + L-Methionine  (cytosol)
   Genes: bioB

52. 5'-deoxyadenosine nuclosidase (5DOAN)
   5'-Deoxyadenosine + H2O → 5'-deoxyribose + Adenine  (cytosol)

53. Cobinamide adenyltransferase (CBIAT), EC 2.5.1.17
   ATP + Cobinamide + H+ ⇌ Adenosyl cobinamide + Inorganic triphosphate  (cytosol)
   Genes: cobO

54. Cob(I)alamin adenosyltransferase (CBLAT), EC 2.5.1.17
   ATP + Cob(I)alamin + H+ ⇌ Adenosylcobalamin + Inorganic triphosphate  (cytosol)
   Genes: cobO

55. Cobinamide adenyltransferase (CBIAT_DELETE)
   ATP + Cobinamide + H2O → Adenosyl cobinamide + Phosphate + Diphosphate  (cytosol)
   Genes: cobO

56. Cob(I)alamin adenosyltransferase (CBLAT_DELETE), EC 2.5.1.17
   ATP + Cob(I)alamin + H2O → Adenosylcobalamin + Phosphate + Diphosphate  (cytosol)
   Genes: cobO

57. Chorismate pyruvate lyase (CHRPL), EC 4.1.3.40
   Chorismate → 4-Hydroxybenzoate + Pyruvate  (cytosol)
   Genes: WP_081482733.1

58. Cyclic pyranopterin monophosphate synthase (CPMPS), EC 4.1.99.18
   GTP + H2O → Cyclic pyranopterin monophosphate + Diphosphate  (cytosol)

59. Molybdopterin synthase (MPTS)
   Cyclic pyranopterin monophosphate + Cu2+ + 2 MoaD Protein with thiocarboxylate → 5 H+ + 2 MoaD Protein with carboxylate + Molybdopterin  (cytosol)
   Genes: AZF00_RS08035 and WP_062383525.1

60. Molybdopterin synthase sulfurylase (MPTSS)
   ATP + H+ + MoaD Protein with carboxylate → MoaD Protein with bound AMP + Diphosphate  (cytosol)
   Genes: AZF00_RS14865

61. MoaD sulfuration (nadh, assumed) (MOADSUx)
   IscS with bound sulfur + MoaD Protein with bound AMP + NADH → AMP + IscS sulfur acceptor protein + MoaD Protein with thiocarboxylate + NAD+  (cytosol)
   Genes: AZF00_RS12395 and AZF00_RS08035

62. ISC Cysteine desulfuration (ICYSDS)
   L-Cysteine + IscS sulfur acceptor protein → L-Alanine + IscS with bound sulfur  (cytosol)
   Genes: AZF00_RS12395

63. ISC [2Fe-2S] regeneration (I2FE2SR)
   [2Fe-1S] desulfurated iron-sulfur cluster + IscS with bound sulfur + IscU scaffold protein → 4 H+ + IscS sulfur acceptor protein + IscU with bound [2Fe-2S] cluster  (cytosol)
   Genes: AZF00_RS12395 and iscU

64. ISC [2Fe-2S] Synthesis II (I2FE2SS2)
   FADH2 + 2 Fe2+ + 2 IscS with bound sulfur + IscU with bound [2Fe-2S] cluster → FAD + 6 H+ + 2 IscS sulfur acceptor protein + IscU with two bound [2Fe-2S] clusters  (cytosol)
   Genes: AZF00_RS12395 and iscU and cyaY

65. ISC [4Fe-4S] Reduction (I4FE4SR)
   FADH2 + 2 H+ + IscU with two bound [2Fe-2S] clusters → FAD + IscU with bound [4Fe-4S] cluster  (cytosol)
   Genes: iscU

66. ISC [4Fe-4S] Transfer (I4FE4ST)
   4 H+ + IscU with bound [4Fe-4S] cluster → [4Fe-4S] iron-sulfur cluster + IscU scaffold protein  (cytosol)
   Genes: iscU and iscA

67. Lipoate synthase (LIPOS)
   [4Fe-4S] iron-sulfur cluster + 2 S-Adenosyl-L-methionine + H+ + NAD+ + Octanoate (protein bound) → [2Fe-2S] iron-sulfur cluster + 2 5'-Deoxyadenosine + 2 Fe2+ + Lipoate (protein bound) + 2 L-Methionine + NADH  (cytosol)
   Genes: lipA

68. Biotin synthase (BTS5)
   [2Fe-2S] iron-sulfur cluster + S-Adenosyl-L-methionine + Dethiobiotin → [2Fe-1S] desulfurated iron-sulfur cluster + Biotin + 5'-Deoxyadenosine + H+ + L-Methionine  (cytosol)
   Genes: bioB

69. Ferrochelatase (FCLT), EC 4.99.1.1
   Fe2+ + Protoporphyrin → 2 H+ + Protoheme  (cytosol)
   Genes: hemH

70. Sirohydrochlorin ferrochelatase (SHCHF), EC 4.99.1.4
   Fe2+ + Sirohydrochlorin → 3 H+ + Siroheme  (cytosol)
   Genes: cysG

71. ISC [2Fe-2S] Transfer (I2FE2ST)
   4 H+ + IscU with bound [2Fe-2S] cluster → [2Fe-2S] iron-sulfur cluster + IscU scaffold protein  (cytosol)
   Genes: iscU and iscA

72. Molybdopterin adenylyltransferase (MPTAT), EC 2.7.7.75
   ATP + H+ + Molybdopterin → Adenylated molybdopterin + Diphosphate  (cytosol)
   Genes: moaB

73. Bis-molybdenum cofactor synthase (BMOCOS)
   Molybdenum cofactor + Adenylated molybdopterin → AMP + Bis-molybdenum cofactor + Cu2+  (cytosol)
   Genes: AZF00_RS02295

74. Bis-molybdopterin guanine dinucleotide synthase (single GDP) (BMOGDS1)
   Bis-molybdenum cofactor + GTP + H+ → Bis-molybdopterin mono-guanine dinucleotide + Diphosphate  (cytosol)
   Genes: mobA

75. Bis-molybdopterin guanine dinucleotide synthase (BMOGDS2)
   Bis-molybdopterin mono-guanine dinucleotide + GTP + H+ → Bis-molybdopterin guanine dinucleotide + Diphosphate  (cytosol)
   Genes: mobA

76. Molybdenum cofactor synthase (MOCOS)
   2 H+ + Molybdate + Adenylated molybdopterin → AMP + Cu2+ + H2O + Molybdenum cofactor  (cytosol)
   Genes: AZF00_RS02295

77. 3,4-Dihydroxy-2-butanone-4-phosphate synthase (DB4PS), EC 4.1.99.12
   D-Ribulose 5-phosphate → 3,4-dihydroxy-2-butanone 4-phosphate + Formate + H+  (cytosol)
   Genes: ribBA

78. 1,4-dihydroxy-2-napthoyl-CoA synthase (DHNCOAS)
   H+ + O-Succinylbenzoyl-CoA → 1,4-dihydroxy-2-napthoyl-CoA + H2O  (cytosol)
   Genes: AZF00_RS04080

79. 1,4-dihydroxy-2-napthoyl-CoA thioesterase (DHNCOAT)
   1,4-dihydroxy-2-napthoyl-CoA + H2O → CoA + 1,4-Dihydroxy-2-naphthoate + H+  (cytosol)
   Genes: ybgC

80. Erythrose 4-phosphate dehydrogenase (E4PD), EC 1.2.1.72
   D-Erythrose 4-phosphate + H2O + NAD+ ⇌ 4-Phospho-D-erythronate + 2 H+ + NADH  (cytosol)
   Genes: AZF00_RS01340

81. Erythronate 4-phosphate (4per) dehydrogenase (PERD), EC 1.1.1.290
   4-Phospho-D-erythronate + NAD+ ⇌ H+ + NADH + 2-Oxo-3-hydroxy-4-phosphobutanoate  (cytosol)
   Genes: AZF00_RS09700

82. O-Phospho-4-hydroxy-L-threonine:2-oxoglutarate aminotransferase (OHPBAT), EC 2.6.1.52
   L-Glutamate + 2-Oxo-3-hydroxy-4-phosphobutanoate ⇌ 2-Oxoglutarate + O-Phospho-4-hydroxy-L-threonine  (cytosol)
   Genes: serC

83. 4-Hydroxy-L-threonine synthase (4HTHRS), EC 4.2.3.1
   H2O + O-Phospho-4-hydroxy-L-threonine → 4-Hydroxy-L-threonine + Phosphate  (cytosol)
   Genes: thrC

84. Gamma-glutamylcysteine synthetase (GLUCYS), EC 6.3.2.2
   ATP + L-Cysteine + L-Glutamate → ADP + Gamma-L-Glutamyl-L-cysteine + H+ + Phosphate  (cytosol)
   Genes: gshA

85. Glutathione synthetase (GTHS), EC 6.3.2.3
   ATP + Gamma-L-Glutamyl-L-cysteine + Glycine → ADP + Reduced glutathione + H+ + Phosphate  (cytosol)
   Genes: gshB

86. Formaldehyde glutathione ligase (spontaneous) (FALGTHLs), EC 4.4.1.22
   Formaldehyde + Reduced glutathione ⇌ Hydroxymethylglutathione  (cytosol)
   Genes: none (spontaneous)

87. Formaldehyde dehydrogenase (FALDH2), EC 1.1.1, 1.1.1.284
   Hydroxymethylglutathione + NAD+ ⇌ S-Formylglutathione + H+ + NADH  (cytosol)
   Genes: AZF00_RS15830

88. S-Formylglutathione hydralase (SFGTHi), EC 3.1.2.12
   S-Formylglutathione + H2O → Formate + Reduced glutathione + H+  (cytosol)
   Genes: fghA

89. Glutathione oxidoreductase (GTHOr), EC 1.8.1.7
   Oxidized glutathione + H+ + NADPH ⇌ 2 Reduced glutathione + NADP+  (cytosol)
   Genes: gorA

90. GTP cyclohydrolase I (GTPCI), EC 3.5.4.16
   GTP + H2O → 2-Amino-4-hydroxy-6-(erythro-1,2,3-trihydroxypropyl)dihydropteridine triphosphate + Formate + H+  (cytosol)
   Genes: folE

91. Dihydroneopterin triphosphate pyrophosphatase (DNTPPA), EC 3.6.1.67
   2-Amino-4-hydroxy-6-(erythro-1,2,3-trihydroxypropyl)dihydropteridine triphosphate + H2O → Dihydroneopterin monophosphate + H+ + Diphosphate  (cytosol)
   Genes: recQ or rppH or AZF00_RS06300 or mutT

92. Dihydroneopterin monophosphate dephosphorylase (DNMPPA), EC 3.6.1.-
   Dihydroneopterin monophosphate + H2O → Dihydroneopterin + Phosphate  (cytosol)
   Genes: AZF00_RS08050 or recQ or rppH or AZF00_RS13655

93. Dihydroneopterin aldolase reversible (DHNPA2r), EC 4.1.2.25
   Dihydroneopterin ⇌ 6-hydroxymethyl dihydropterin + Glycolaldehyde  (cytosol)
   Genes: folB

94. 6-hydroxymethyl-dihydropterin pyrophosphokinase (HPPK2), EC 2.7.6.3
   6-hydroxymethyl dihydropterin + ATP → 6-hydroxymethyl-dihydropterin pyrophosphate + AMP + H+  (cytosol)
   Genes: folK or folK

95. GTP diphosphokinase (GTPDPK), EC 2.7.6.5
   ATP + GTP → AMP + Guanosine 3'-diphosphate 5'-triphosphate + H+  (cytosol)
   Genes: relA

96. Guanosine-5'-triphosphate,3'-diphosphate diphosphatase (GTPDPDP), EC 3.6.1.40
   Guanosine 3'-diphosphate 5'-triphosphate + H2O → H+ + Phosphate + Guanosine 3',5'-bis(diphosphate)  (cytosol)
   Genes: ppx or WP_062382375.1

97. Guanosine-3',5'-bis(diphosphate) 3'-diphosphatase (PPGPPDP), EC 3.1.7.2
   H2O + Guanosine 3',5'-bis(diphosphate) → GDP + Diphosphate  (cytosol)
   Genes: AZF00_RS17975

98. Hydroxymethylpyrimidine kinase (ATP) (HMPK1), EC 2.7.1.49
   4-Amino-5-hydroxymethyl-2-methylpyrimidine + ATP → 4-Amino-2-methyl-5-phosphomethylpyrimidine + ADP + H+  (cytosol)
   Genes: cysZ

99. Lipoyl(octanoyl) transferase (LIPOCT)
   H+ + Octanoyl-ACP (n-C8:0ACP) → Acyl carrier protein + Octanoate (protein bound)  (cytosol)
   Genes: lipB

100. 3-methyl-2-oxobutanoate hydroxymethyltransferase (MOHMT), EC 2.1.2.11
   3-Methyl-2-oxobutanoate + H2O + 5,10-Methylenetetrahydrofolate → 2-Dehydropantoate + 5,6,7,8-Tetrahydrofolate  (cytosol)
   Genes: panB

101. 2-dehydropantoate 2-reductase (DPR), EC 1.1.1.169
   2-Dehydropantoate + H+ + NADPH → NADP+ + (R)-Pantoate  (cytosol)
   Genes: ilvC or AZF00_RS14380 or AZF00_RS13595

102. NAD diphosphatase (NADDP), EC 3.6.1.9
   H2O + NAD+ → AMP + 2 H+ + NMN  (cytosol)
   Genes: ligA

103. Nicotinamide-nucleotide adenylyltransferase (NMNAT), EC 2.7.7.18
   ATP + H+ + NMN → NAD+ + Diphosphate  (cytosol)
   Genes: nadD

104. NAD kinase (NADK), EC 2.7.1.23
   ATP + NAD+ → ADP + H+ + NADP+  (cytosol)
   Genes: AZF00_RS06890

105. NAD nucleosidase (NADN), EC 3.5.1.-
   H2O + NAD+ → ADPribose + H+ + Nicotinamide  (cytosol)

106. Nicotinamidase (NNAM), EC 3.5.1.19
   H2O + Nicotinamide → Nicotinate + Ammonium  (cytosol)
   Genes: AZF00_RS16075

107. NAD synthase (nh3) (NADS1), EC 6.3.1.5
   ATP + Deamino-NAD+ + Ammonium → AMP + H+ + NAD+ + Diphosphate  (cytosol)
   Genes: AZF00_RS14160

108. Nmn hydrolysis (NMNR), EC 3.1.3.5
   H2O + NMN → Phosphate + N Ribosylnicotinamide C11H15N2O5  (extracellular space)
   Genes: queD

109. Naphthoate synthase (NPHS), EC 4.1.3.36
   O-Succinylbenzoyl-CoA → CoA + 1,4-Dihydroxy-2-naphthoate  (cytosol)
   Genes: AZF00_RS04080 or AZF00_RS11330

110. Phosphopantothenoylcysteine decarboxylase (PPCDC), EC 4.1.1.36
   N-((R)-4-Phosphopantothenoyl)-L-cysteine + H+ → CO2 + Pantetheine 4'-phosphate  (cytosol)
   Genes: coaBC

111. Pantetheine-phosphate adenylyltransferase (PTPATi), EC 2.7.7.3
   ATP + H+ + Pantetheine 4'-phosphate → Dephospho-CoA + Diphosphate  (cytosol)
   Genes: coaD

112. Dephospho-CoA kinase (DPCOAK), EC 2.7.1.24
   ATP + Dephospho-CoA → ADP + CoA + H+  (cytosol)
   Genes: coaE

113. Ribosylnicotinamide kinase (RNMK), EC 2.7.1.22
   ATP + N Ribosylnicotinamide C11H15N2O5 → ADP + H+ + NMN  (cytosol)
   Genes: AZF00_RS02545

114. Coproporphyrinogen oxidase (O2 required) (CPPPGO), EC 1.3.3.3
   Coproporphyrinogen III + 2 H+ + O2 → 2 CO2 + 2 H2O + Protoporphyrinogen IX  (cytosol)
   Genes: hemF

115. Protoporphyrinogen oxidase (aerobic) (PPPGO), EC 1.3.3.4
   1.5 O2 + Protoporphyrinogen IX → 3 H2O + Protoporphyrin  (cytosol)
   Genes: AZF00_RS02530 or hemJ or prmC

116. Oxygen Independent coproporphyrinogen-III oxidase (CPPPGO2), EC 1.3.99.22
   2 S-Adenosyl-L-methionine + Coproporphyrinogen III → 2 CO2 + 2 5'-Deoxyadenosine + 2 L-Methionine + Protoporphyrinogen IX  (cytosol)
   Genes: hemW

117. Glutamate-1-semialdehyde aminotransferase (G1SAT), EC 5.4.3.8
   L-Glutamate 1-semialdehyde ⇌ 5-Amino-4-oxopentanoate  (cytosol)
   Genes: hemL

118. Porphobilinogen synthase (PPBNGS), EC 4.2.1.24
   2 5-Amino-4-oxopentanoate → H+ + 2 H2O + Porphobilinogen  (cytosol)
   Genes: hemB

119. Hydroxymethylbilane synthase (HMBS), EC 4.3.1.8
   H2O + 4 Porphobilinogen → Hydroxymethylbilane + 4 Ammonium  (cytosol)
   Genes: hemC

120. Uroporphyrinogen-III synthase (UPP3S), EC 4.2.1.75
   Hydroxymethylbilane → H2O + Uroporphyrinogen III  (cytosol)
   Genes: AZF00_RS17500

121. Uroporphyrinogen methyltransferase (UPP3MT), EC 2.1.1.107
   2 S-Adenosyl-L-methionine + Uroporphyrinogen III → 2 S-Adenosyl-L-homocysteine + Dihydrosirohydrochlorin + H+  (cytosol)
   Genes: cysG or AZF00_RS17495

122. Sirohydrochlorin dehydrogenase (NAD) (SHCHD2), EC 1.3.1.76
   Dihydrosirohydrochlorin + NAD+ → H+ + NADH + Sirohydrochlorin  (cytosol)
   Genes: cysG

123. Uroporphyrinogen decarboxylase (uroporphyrinogen III) (UPPDC1), EC 4.1.1.37
   4 H+ + Uroporphyrinogen III → 4 CO2 + Coproporphyrinogen III  (cytosol)
   Genes: hemE

124. Glutamyl-tRNA reductase (GLUTRR), EC 1.2.1.70
   L-Glutamyl-tRNA(Glu) + H+ + NADPH → L-Glutamate 1-semialdehyde + NADP+ + TRNA (Glu)  (cytosol)
   Genes: hemA

125. Glutamyl-tRNA synthetase (GLUTRS), EC 6.1.1.24
   ATP + L-Glutamate + TRNA (Glu) → AMP + L-Glutamyl-tRNA(Glu) + Diphosphate  (cytosol)
   Genes: gltX or gluQRS